Carbohydrate-active enzymes of one genome, by CAZy family (locus or protein name [GenBank protein]).
Glycoside Hydrolases (GH) in 54 proteins; GlycosylTransferases (GT) in 37 proteins; Carbohydrate Esterases (CE) in 1 proteins; Auxiliary Activitys (AA) in 1 proteins; Carbohydrate-Binding Modules (CBM) in 14 proteins

GH1 (9): EEJ46_00630 [QJS44173.1]; EEJ46_12850 [QJS46395.1]; EEJ46_12560 (fragment) [QJS46343.1]; EEJ46_12845 [QJS46394.1]; EEJ46_14380 [QJS46676.1]; EEJ46_12910 [QJS46407.1]; EEJ46_10400 [QJS45944.1]; EEJ46_00635 [QJS44174.1]; EEJ46_14880 [QJS46772.1]
GH2 (1): EEJ46_13045 [QJS46432.1]
GH13 (9): EEJ46_11195 (TreC) [QJS46089.1]; EEJ46_12510 [QJS46334.1]; EEJ46_12190 [QJS46273.1]; EEJ46_11480 [QJS46144.1]; EEJ46_02365 [QJS46855.1]; EEJ46_11495 [QJS46147.1]; EEJ46_11550 [QJS46157.1]; EEJ46_14040 [QJS46615.1]; EEJ46_11575 [QJS46162.1]
GH20 (1): EEJ46_12490 [QJS46330.1]
GH25 (4): EEJ46_00480 [QJS46847.1]; EEJ46_07665 [QJS45447.1]; EEJ46_04820 [QJS44932.1]; EEJ46_14550 [QJS46709.1]
GH25+CBM50 (2): EEJ46_02050 [QJS46854.1]; EEJ46_06515 [QJS45249.1]
GH31 (1): EEJ46_12815 [QJS46389.1]
GH32 (1): EEJ46_11505 [QJS46149.1]
GH36 (2): EEJ46_11515 [QJS46151.1]; EEJ46_13035 [QJS46430.1]
GH38 (2): EEJ46_13990 [QJS46929.1]; EEJ46_12555 [QJS46342.1]
GH39 (1): EEJ46_07525 [QJS45420.1]
GH42 (1): EEJ46_13110 [QJS46445.1]
GH65 (4): EEJ46_12830 [QJS46391.1]; EEJ46_12175 [QJS46270.1]; EEJ46_11540 [QJS46155.1]; EEJ46_04970 [QJS44959.1]
GH73 (2): EEJ46_01175 [QJS44278.1]; EEJ46_07750 [QJS45463.1]
GH78 (2): EEJ46_13100 [QJS46443.1]; EEJ46_13090 [QJS46441.1]
GH85+CBM32 (1): EEJ46_11530 [QJS46154.1]
GH125 (1): EEJ46_12550 [QJS46341.1]
GH170 (4): EEJ46_12855 [QJS46396.1]; EEJ46_00680 [QJS44183.1]; EEJ46_11260 [QJS46102.1]; EEJ46_12915 [QJS46408.1]
GHnc (1): EEJ46_06555 [QJS45256.1]
GT2 (16): EEJ46_04835 [QJS44935.1]; EEJ46_07425 [QJS45401.1]; EEJ46_00610 [QJS44169.1]; EEJ46_05845 [QJS45126.1]; EEJ46_06270 [QJS45207.1]; EEJ46_00910 [QJS44227.1]; EEJ46_03300 [QJS44644.1]; EEJ46_04570 [QJS44884.1]; EEJ46_03480 [QJS44678.1]; EEJ46_07465 [QJS45408.1]; EEJ46_07560 [QJS45427.1]; EEJ46_06280 [QJS45209.1]; EEJ46_07420 [QJS45400.1]; EEJ46_03600 [QJS44700.1]; EEJ46_07440 [QJS46876.1]; EEJ46_07450 [QJS45405.1]
GT4 (11): EEJ46_01715 [QJS44377.1]; EEJ46_07180 [QJS45353.1]; EEJ46_00350 (Asp1) [QJS44125.1]; EEJ46_03470 [QJS44676.1]; EEJ46_07545 [QJS45424.1]; EEJ46_07015 [QJS46874.1]; EEJ46_07540 [QJS45423.1]; EEJ46_07175 [QJS45352.1]; EEJ46_03465 [QJS44675.1]; EEJ46_00345 [QJS44124.1]; EEJ46_01135 [QJS44270.1]
GT5 (1): EEJ46_12200 (GlgA) [QJS46275.1]
GT26 (1): EEJ46_09885 [QJS45855.1]
GT35 (1): EEJ46_12195 [QJS46274.1]
GT51 (2): EEJ46_06355 [QJS45224.1]; EEJ46_04875 [QJS44942.1]
GT101 (1): EEJ46_07460 [QJS45407.1]
GT119 (3): EEJ46_03310 [QJS44646.1]; EEJ46_02250 [QJS44469.1]; EEJ46_03575 [QJS44696.1]
GT125 (1): EEJ46_07400 [QJS45396.1]
CE9 (1): EEJ46_09895 (NagA) [QJS45857.1]
AA10 (1): EEJ46_05090 [QJS44983.1]
CBM34+GH13 (1): EEJ46_00725 [QJS44192.1]
CBM48+GH13 (1): EEJ46_12215 (GlgB) [QJS46278.1]
CBM50 (5): EEJ46_11025 [QJS46056.1]; EEJ46_04355 [QJS44841.1]; EEJ46_13310 [QJS46483.1]; EEJ46_00335 [QJS44122.1]; EEJ46_00340 [QJS44123.1]
CBM50+CBM50 (1): EEJ46_03215 [QJS44627.1]
CBM50+GHnc (3): EEJ46_14865 [QJS46769.1]; EEJ46_11030 [QJS46057.1]; EEJ46_14860 [QJS46768.1]

The entry described above is Lactiplantibacillus plantarum FBL-3a.